beta-Lactam resistance - Chitinophaga pendula
KEGG pathway chf01501
Organism: Chitinophaga pendula (Prokaryotes > Bacteria > Bacteroidota > Chitinophaga)
The steps and any description are KEGG's general ones. This genome's genes are matched to them by orthology.
Only part of this genome's gene assignments is listed here.
Class: Human Diseases > Drug resistance: antimicrobial

The beta-lactam antibiotics are the most widely used group of antibiotics, which exert their effect by interfering with the structural crosslinking of peptidoglycans in bacterial cell walls. Over the past decades, a rapid increase in the number of beta-lactam-resistant clinical isolates is observed. Bacterial resistance to beta-lactam antibiotics can be achieved by any of the following strategies: producing inactivating enzymes called beta-lactamases, altering the beta-lactam targets of penicillin-binding proteins (PBPs), reducing transport of beta-lactams into the periplasmic space via changes in porins, and using the mechanisms for exclusion of beta-lactams by way of efflux pumps. Resistance may result from intrinsic properties of organisms, through gene mutations, and through plasmid- and transposon-specified genes.

## Interactions and regulation (reference wiring, genes placed by orthology)
* Key: -> activation, -| inhibition, => induced expression, =| repressed expression, --- binding, -+- dissociation, ..> indirect effect, -/- lost interaction, ... state change.
* blaOXA -| beta-Lactam antibiotics
* beta-Lactam antibiotics -| KTO58_01650 [mrcA]; mrdA; KTO58_00200 [ftsI]; the complex of KTO58_04470 [acrB] group (KTO58_04470 [acrB], KTO58_04895 [acrB], KTO58_07320 [acrB], KTO58_07450 [acrB], KTO58_08945 [acrB], KTO58_09235 [acrB], KTO58_11900 [acrB], KTO58_12585 [acrB], KTO58_13650 [acrB], KTO58_17085 [acrB], KTO58_24545 [acrB]) + KTO58_03440 [acrA] group (KTO58_03440 [acrA], KTO58_04465 [acrA], KTO58_04890 [acrA], KTO58_07325 [acrA], KTO58_07455 [acrA], KTO58_08950 [acrA], KTO58_09240 [acrA], KTO58_11905 [acrA], KTO58_12590 [acrA], KTO58_13645 [acrA], KTO58_17090 [acrA], KTO58_24540 [acrA], KTO58_26075 [acrA]) + KTO58_04900 [tolC] group (KTO58_04900 [tolC], KTO58_07330 [tolC], KTO58_08940 [tolC], KTO58_09245 [tolC], KTO58_09345 [tolC], KTO58_12595 [tolC], KTO58_14115 [tolC], KTO58_15270 [tolC], KTO58_17095 [tolC], KTO58_18065 [tolC], KTO58_19565 [tolC], KTO58_21670 [tolC], KTO58_22670 [tolC], KTO58_24535 [tolC], KTO58_26065 [tolC], KTO58_03450 [oprM], KTO58_04475 [oprM], KTO58_07445 [oprM], KTO58_11895 [oprM], KTO58_13655 [oprM])
* beta-Lactam antibiotics -> KTO58_04315 [blaR1]/KTO58_04910 [blaR1]
* bla -| beta-Lactam antibiotics

## Genes
* KTO58_04315: M56 family metallopeptidase [K02172]
* KTO58_04910: M48 family metalloprotease [K02172]
* KTO58_03440: efflux RND transporter periplasmic adaptor subunit [K03585]
* KTO58_04465: efflux RND transporter periplasmic adaptor subunit [K03585]
* KTO58_04890: efflux RND transporter periplasmic adaptor subunit [K03585]
* KTO58_07325: efflux RND transporter periplasmic adaptor subunit [K03585]
* KTO58_07455: efflux RND transporter periplasmic adaptor subunit [K03585]
* KTO58_08950: efflux RND transporter periplasmic adaptor subunit [K03585]
* KTO58_09240: efflux RND transporter periplasmic adaptor subunit [K03585]
* KTO58_11905: efflux RND transporter periplasmic adaptor subunit [K03585]
* KTO58_12590: efflux RND transporter periplasmic adaptor subunit [K03585]
* KTO58_13645: efflux RND transporter periplasmic adaptor subunit [K03585]
* KTO58_17090: efflux RND transporter periplasmic adaptor subunit [K03585]
* KTO58_24540: efflux RND transporter periplasmic adaptor subunit [K03585]
* KTO58_26075: efflux RND transporter periplasmic adaptor subunit [K03585]
* KTO58_00200: transpeptidase family protein [K03587; EC 3.4.16.4]
* KTO58_01650: transglycosylase domain-containing protein [K05366; EC 2.4.99.28, 3.4.16.4]
* mrdA (KTO58_26645): penicillin-binding protein 2 [K05515; EC 3.4.16.4]
* mrdA (KTO58_26655): penicillin-binding protein 2 [K05515; EC 3.4.16.4]
* KTO58_04900: TolC family protein [K12340]
* KTO58_07330: TolC family protein [K12340]
* KTO58_08940: TolC family protein [K12340]
* KTO58_09245: TolC family protein [K12340]
* KTO58_09345: TolC family protein [K12340]
* KTO58_12595: TolC family protein [K12340]
* KTO58_14115: TolC family protein [K12340]
* KTO58_15270: TolC family protein [K12340]
* KTO58_17095: TolC family protein [K12340]
* KTO58_18065: TolC family protein [K12340]
* KTO58_19565: TolC family protein [K12340]
* KTO58_21670: TolC family protein [K12340]
* KTO58_22670: TolC family protein [K12340]
* KTO58_24535: TolC family protein [K12340]
* KTO58_26065: TolC family protein [K12340]
* bla (KTO58_07925): metallo-beta-lactamase class B [K17837; EC 3.5.2.6]
* blaOXA (KTO58_22950): beta-lactamase class D [K17838; EC 3.5.2.6]
* KTO58_04470: efflux RND transporter permease subunit [K18138]
* KTO58_04895: efflux RND transporter permease subunit [K18138]
* KTO58_07320: efflux RND transporter permease subunit [K18138]
* KTO58_07450: efflux RND transporter permease subunit [K18138]
* KTO58_08945: efflux RND transporter permease subunit [K18138]
* KTO58_09235: efflux RND transporter permease subunit [K18138]
* KTO58_11900: efflux RND transporter permease subunit [K18138]
* KTO58_12585: multidrug efflux RND transporter permease subunit [K18138]
* KTO58_13650: efflux RND transporter permease subunit [K18138]
* KTO58_17085: multidrug efflux RND transporter permease subunit [K18138]
* KTO58_24545: efflux RND transporter permease subunit [K18138]
* KTO58_03450: efflux transporter outer membrane subunit [K18139]
* KTO58_04475: efflux transporter outer membrane subunit [K18139]
* KTO58_07445: efflux transporter outer membrane subunit [K18139]
* KTO58_11895: TolC family protein [K18139]
* KTO58_13655: efflux transporter outer membrane subunit [K18139]
